Protein biosynthesis > ribosome biogenesis > rRNA biosynthesis > rRNA processing factor (APUM23)
Physcomitrium patens, MapMan bin assignment (PLAZA 5.0)

Identifier: 17.1.1.3
Parent bin: Protein biosynthesis > ribosome biogenesis > rRNA biosynthesis

Genes assigned to this bin (1):
- LOC112288097 (pumilio homolog 23)
